Pathway: Lysine degradation - Acinetobacter wanghuae
KEGG pathway awg00310
Organism: Acinetobacter wanghuae (Prokaryotes > Bacteria > other Gammaproteobacteria > Acinetobacter)
Projected from a reference pathway through KEGG orthologs, so not all of it need apply to this organism.
Class: Metabolism > Amino acid metabolism

[Reactions]
  5-Oxopentanoate <=> Glutarate. 5-Oxopentanoate + NAD+ + H2O <=> Glutarate + NADH + H+ (R02401, EC 1.2.1.20). Catalysed by succinate-semialdehyde dehydrogenase / glutarate-semialdehyde dehydrogenase: GFH30_03415.
  Crotonoyl-CoA => (S)-3-Hydroxybutanoyl-CoA. (S)-3-Hydroxybutanoyl-CoA <=> Crotonoyl-CoA + H2O (R03026, EC 4.2.1.17). Catalysed by 3-hydroxyacyl-CoA dehydrogenase / enoyl-CoA hydratase / 3-hydroxybutyryl-CoA epimerase: GFH30_10405; 3-hydroxyacyl-CoA dehydrogenase / enoyl-CoA hydratase / 3-hydroxybutyryl-CoA epimerase / enoyl-CoA isomerase: fadB (GFH30_01150).
  (S)-3-Hydroxybutanoyl-CoA <=> Acetoacetyl-CoA. (S)-3-Hydroxybutanoyl-CoA + NAD+ <=> Acetoacetyl-CoA + NADH + H+ (R01975, EC 1.1.1.35). Catalysed by 3-hydroxyacyl-CoA dehydrogenase / enoyl-CoA hydratase / 3-hydroxybutyryl-CoA epimerase: GFH30_10405; 3-hydroxyacyl-CoA dehydrogenase / enoyl-CoA hydratase / 3-hydroxybutyryl-CoA epimerase / enoyl-CoA isomerase: fadB.
  Acetoacetyl-CoA => Acetyl-CoA. 2 Acetyl-CoA <=> CoA + Acetoacetyl-CoA (R00238, EC 2.3.1.9). Catalysed by acetyl-CoA C-acetyltransferase: GFH30_06680, GFH30_07525, GFH30_10375, GFH30_10400.
  [Dihydrolipoyllysine-residue succinyltransferase] S-glutaryldihydrolipoyllysine => Glutaryl-CoA. Glutaryl-CoA + Enzyme N6-(dihydrolipoyl)lysine <=> CoA + [Dihydrolipoyllysine-residue succinyltransferase] S-glutaryldihydrolipoyllysine (R02571, EC 2.3.1.61). Catalysed by 2-oxoglutarate dehydrogenase E2 component (dihydrolipoamide succinyltransferase): odhB (GFH30_03885).
  Enzyme N6-(dihydrolipoyl)lysine => Enzyme N6-(lipoyl)lysine. Enzyme N6-(dihydrolipoyl)lysine + NAD+ <=> Enzyme N6-(lipoyl)lysine + NADH + H+ (R07618, EC 1.8.1.4). Catalysed by dihydrolipoyl dehydrogenase: lpdA (GFH30_03890), GFH30_10950.
  4-Trimethylammoniobutanal => 4-Trimethylammoniobutanoate. 4-Trimethylammoniobutanal + NAD+ + H2O <=> 4-Trimethylammoniobutanoate + NADH + H+ (R03283, EC 1.2.1.3). Catalysed by aldehyde dehydrogenase (NAD+): GFH30_07605.
